Glycerol degradation via glycerol kinase pathway in Streptomyces phyllanthi

Class: Polyol metabolism. Proteins placed by automatic annotation (unreviewed entries).

Sub-pathway: sn-glycerol 3-phosphate from glycerol
Step 1 of 1: glycerol kinase (EC 2.7.1.30). Genes: glpK (FNH04_11280, A0A5N8W2B6), glpK (FNH04_19165, A0A5N8W372)
  glycerol + ATP = sn-glycerol 3-phosphate + ADP + H(+) [RHEA:21644]
